Organism: Lactobacillus xujianguonis. Proteins placed by automatic annotation (unreviewed entries).

Sub-pathway: L-asparagine from L-aspartate (ammonia route)
Step 1 of 1: aspartate--ammonia ligase (EC 6.3.1.1). Genes: asnA (EJK17_09650, A0A437SSY9)
  L-aspartate + NH4(+) + ATP = L-asparagine + AMP + diphosphate + H(+) [RHEA:11372]

Pathway: L-asparagine biosynthesis (amino-acid biosynthesis) in Lactobacillus xujianguonis.
